Glycolysis / Gluconeogenesis - Candidatus Kirkpatrickella diaphorinae
KEGG pathway kdp00010
Organism: Candidatus Kirkpatrickella diaphorinae (Prokaryotes > Bacteria > Alphaproteobacteria > Kirkpatrickella)
Genes are placed on KEGG's reference pathway by orthology. The organism may not use every step.
Class: Metabolism > Carbohydrate metabolism

## Glycolysis, core module involving three-carbon compounds (module M00002, complete in this genome)
Step 1: Glycerone phosphate <=> D-Glyceraldehyde 3-phosphate. D-Glyceraldehyde 3-phosphate <=> Glycerone phosphate (R01015, EC 5.3.1.1). Catalysed by triosephosphate isomerase (TIM): N5W20_03485.
Step 2: D-Glyceraldehyde 3-phosphate <=> 3-Phospho-D-glyceroyl phosphate. D-Glyceraldehyde 3-phosphate + Orthophosphate + NAD+ <=> 3-Phospho-D-glyceroyl phosphate + NADH + H+ (R01061, EC 1.2.1.12). Catalysed by glyceraldehyde 3-phosphate dehydrogenase (phosphorylating): gap (N5W20_08845).
Step 3: 3-Phospho-D-glyceroyl phosphate <=> 3-Phospho-D-glycerate. ATP + 3-Phospho-D-glycerate <=> ADP + 3-Phospho-D-glyceroyl phosphate (R01512, EC 2.7.2.3). Catalysed by phosphoglycerate kinase: N5W20_08840.
Step 4: 3-Phospho-D-glycerate <=> 2-Phospho-D-glycerate. 2-Phospho-D-glycerate <=> 3-Phospho-D-glycerate (R01518, EC 5.4.2.12). Catalysed by 2,3-bisphosphoglycerate-independent phosphoglycerate mutase: gpmI (N5W20_01085).
Step 5: 2-Phospho-D-glycerate <=> Phosphoenolpyruvate. 2-Phospho-D-glycerate <=> Phosphoenolpyruvate + H2O (R00658, EC 4.2.1.11). Catalysed by enolase 1/2/3: eno (N5W20_03270).
Step 6: Phosphoenolpyruvate => Pyruvate. ATP + Pyruvate <=> ADP + Phosphoenolpyruvate (R00200, EC 2.7.1.40). Catalysed by pyruvate kinase: pyk (N5W20_09435).

## Pyruvate oxidation, pyruvate => acetyl-CoA (module M00307, complete in this genome)
Step 1: Pyruvate + Thiamin diphosphate => 2-(alpha-Hydroxyethyl)thiamine diphosphate. Pyruvate + Thiamin diphosphate <=> 2-(alpha-Hydroxyethyl)thiamine diphosphate + CO2 (R00014, EC 1.2.4.1, 4.1.1.1). Catalysed by pyruvate dehydrogenase E1 component subunit alpha: pdhA (N5W20_03225); pyruvate dehydrogenase E1 component subunit beta: N5W20_03220; pyruvate decarboxylase: N5W20_02545.
Step 2: 2-(alpha-Hydroxyethyl)thiamine diphosphate + Enzyme N6-(lipoyl)lysine <=> [Dihydrolipoyllysine-residue acetyltransferase] S-acetyldihydrolipoyllysine + Thiamin diphosphate (R03270, EC 1.2.4.1). Catalysed by pyruvate dehydrogenase E1 component subunit alpha: pdhA; pyruvate dehydrogenase E1 component subunit beta: N5W20_03220.
Step 3: [Dihydrolipoyllysine-residue acetyltransferase] S-acetyldihydrolipoyllysine <=> Acetyl-CoA + Enzyme N6-(dihydrolipoyl)lysine. Acetyl-CoA + Enzyme N6-(dihydrolipoyl)lysine <=> CoA + [Dihydrolipoyllysine-residue acetyltransferase] S-acetyldihydrolipoyllysine (R02569, EC 2.3.1.12). Catalysed by pyruvate dehydrogenase E2 component (dihydrolipoyllysine-residue acetyltransferase): N5W20_03215.
Alternative to steps 1-3: Pyruvate => Acetyl-CoA. Pyruvate + CoA + NAD+ <=> Acetyl-CoA + CO2 + NADH + H+ (R00209, EC 1.2.1.104). Catalysed by pyruvate dehydrogenase E1 component subunit alpha: pdhA; pyruvate dehydrogenase E1 component subunit beta: N5W20_03220; dihydrolipoyl dehydrogenase: lpdA (N5W20_03210), lpdA (N5W20_07395); pyruvate dehydrogenase E2 component (dihydrolipoyllysine-residue acetyltransferase): N5W20_03215.
Step 4: Enzyme N6-(dihydrolipoyl)lysine <=> Enzyme N6-(lipoyl)lysine. Enzyme N6-(dihydrolipoyl)lysine + NAD+ <=> Enzyme N6-(lipoyl)lysine + NADH + H+ (R07618, EC 1.8.1.4). Catalysed by dihydrolipoyl dehydrogenase: lpdA.

## Glycolysis (Embden-Meyerhof pathway), glucose => pyruvate (module M00001, partly present)
Step 1: alpha-D-Glucose => alpha-D-Glucose 6-phosphate. ATP + alpha-D-Glucose <=> ADP + alpha-D-Glucose 6-phosphate (R01786, EC 2.7.1.2). Catalysed by glucokinase: glk (N5W20_02880).
Step 2: alpha-D-Glucose 6-phosphate <=> D-Fructose 6-phosphate (R13199, EC 5.3.1.9). Catalysed by transaldolase / glucose-6-phosphate isomerase: N5W20_05115.
Step 3: D-Fructose 6-phosphate => D-Fructose 1,6-bisphosphate. Reaction R00756 or R05805. No gene is listed for this step.
Step 4: D-Fructose 1,6-bisphosphate <=> Glycerone phosphate + D-Glyceraldehyde 3-phosphate (R01068, EC 4.1.2.13). Catalysed by fructose-bisphosphate aldolase, class II: fbaA (N5W20_08240); fructose-bisphosphate aldolase, class I: N5W20_06260.
Step 5: Glycerone phosphate <=> D-Glyceraldehyde 3-phosphate. Reaction R01015 (N5W20_03485), as in step 1 of module M00002.
Step 6: D-Glyceraldehyde 3-phosphate <=> 3-Phospho-D-glyceroyl phosphate. Reaction R01061 (gap), as in step 2 of module M00002.
Step 7: 3-Phospho-D-glyceroyl phosphate <=> 3-Phospho-D-glycerate. Reaction R01512 (N5W20_08840), as in step 3 of module M00002.
Step 8: 3-Phospho-D-glycerate <=> 2-Phospho-D-glycerate. Reaction R01518 (gpmI), as in step 4 of module M00002.
Step 9: 2-Phospho-D-glycerate <=> Phosphoenolpyruvate. Reaction R00658 (eno), as in step 5 of module M00002.
Step 10: Phosphoenolpyruvate => Pyruvate. Reaction R00200 (pyk), as in step 6 of module M00002.

## Further reactions
D-Fructose 1,6-bisphosphate => D-Fructose 6-phosphate. D-Fructose 1,6-bisphosphate + H2O <=> D-Fructose 6-phosphate + Orthophosphate (R00762, EC 3.1.3.11). Catalysed by fructose-1,6-bisphosphatase II / sedoheptulose-1,7-bisphosphatase: glpX (N5W20_07280).
alpha-D-Glucose <=> beta-D-Glucose (R01602, EC 5.1.3.3). Catalysed by aldose 1-epimerase: N5W20_04725.
beta-D-Glucose => beta-D-Glucose 6-phosphate. ATP + beta-D-Glucose <=> ADP + beta-D-Glucose 6-phosphate (R01600, EC 2.7.1.2). Catalysed by glucokinase: glk.
alpha-D-Glucose 6-phosphate <=> beta-D-Glucose 6-phosphate (R02739, EC 5.3.1.9). Catalysed by transaldolase / glucose-6-phosphate isomerase: N5W20_05115.
alpha-D-Glucose 6-phosphate <=> beta-D-Fructose 6-phosphate (R02740, EC 5.3.1.9). Catalysed by transaldolase / glucose-6-phosphate isomerase: N5W20_05115.
Acetate => Acetyl-CoA. ATP + Acetate + CoA <=> AMP + Diphosphate + Acetyl-CoA (R00235, EC 6.2.1.1). Catalysed by acetyl-CoA synthetase: acs (N5W20_06105).
2-(alpha-Hydroxyethyl)thiamine diphosphate => Acetaldehyde. Acetaldehyde + Thiamin diphosphate <=> 2-(alpha-Hydroxyethyl)thiamine diphosphate (R00755, EC 4.1.1.1). Catalysed by pyruvate decarboxylase: N5W20_02545.
Acetaldehyde <=> Acetate. Acetaldehyde + NADP+ + H2O <=> Acetate + NADPH + H+ (R00711, EC 1.2.1.-). Catalysed by aldehyde dehydrogenase: N5W20_06080.
Ethanol <=> Acetaldehyde. Ethanol + NADP+ <=> Acetaldehyde + NADPH + H+ (R00746, EC 1.1.1.2). Catalysed by alcohol dehydrogenase (NADP+): N5W20_03495.
D-Glucose 1-phosphate <=> alpha-D-Glucose 6-phosphate (R00959, EC 5.4.2.2). Catalysed by phosphoglucomutase: pgm (N5W20_07125).

## Modules complete in this genome
Glycolysis, core module involving three-carbon compounds (M00002)
Pyruvate oxidation, pyruvate => acetyl-CoA (M00307)
